Organism: Phaeodactylibacter luteus. Proteins placed by automatic annotation (unreviewed entries).

Sub-pathway: L-leucine from 3-methyl-2-oxobutanoate
Step 2 of 4: 3-isopropylmalate dehydratase (EC 4.2.1.33). Genes: leuD (FRY97_17715, A0A5C6RH77), leuC (FRY97_17710, A0A5C6RII1)
  (2R,3S)-3-isopropylmalate = (2S)-2-isopropylmalate [RHEA:32287]
Step 3 of 4: 3-isopropylmalate dehydrogenase (EC 1.1.1.85). Genes: leuB (FRY97_17720, A0A5C6RJ76)
  (2R,3S)-3-isopropylmalate + NAD(+) = 4-methyl-2-oxopentanoate + CO2 + NADH [RHEA:32271]
Step 4 of 4: branched-chain-amino-acid transaminase (EC 2.6.1.42). Genes: FRY97_16050 (A0A5C6RIF0)
  L-isoleucine + 2-oxoglutarate = (S)-3-methyl-2-oxopentanoate + L-glutamate [RHEA:24801]
  L-valine + 2-oxoglutarate = 3-methyl-2-oxobutanoate + L-glutamate [RHEA:24813]
  L-leucine + 2-oxoglutarate = 4-methyl-2-oxopentanoate + L-glutamate [RHEA:18321]

Pathway: L-leucine biosynthesis (amino-acid biosynthesis) in Phaeodactylibacter luteus.
